Pathway: Two-component system - Candidatus Nanogingivalaceae bacterium JCVI_28_bin.11
KEGG pathway nbj02020
Organism: Candidatus Nanogingivalaceae bacterium JCVI_28_bin.11 (Prokaryotes > Bacteria > Bacteria incertae sedis > unclassified Nanogingivalaceae)
Derived from the reference map by orthology, which does not show that the pathway is active here.
Only part of this genome's gene assignments is listed here.
Class: Environmental Information Processing > Signal transduction

[Genes]
* dnaA (HXK95_000005): chromosomal replication initiator protein [K02313]
